# Protein modification > targeting peptide maturation > endomembrane system > SPC endoplasmic signal peptidase complex

Organism: Beta vulgaris subsp. vulgaris
Source: MapMan bin assignment (MapMan store resource 534)

Protein modification > targeting peptide maturation > endomembrane system > SPC endoplasmic signal peptidase complex > catalytic component SEC11 (4):
bv1_016540_ihff, bv1_016550_mfjd, bv9_219700_sfxc, bv_032270_nxsp

Protein modification > targeting peptide maturation > endomembrane system > SPC endoplasmic signal peptidase complex > component SPCs1 (1):
bv6_150980_eodk

Protein modification > targeting peptide maturation > endomembrane system > SPC endoplasmic signal peptidase complex > component SPCs2 (1):
bv2_031270_qkmz

Protein modification > targeting peptide maturation > endomembrane system > SPC endoplasmic signal peptidase complex > component SPCs3 (1):
bv3_069880_ohrk

Identifier: 18.11.1.1
Parent bin: Protein modification > targeting peptide maturation > endomembrane system
Child terms with annotated genes: Protein modification > targeting peptide maturation > endomembrane system > SPC endoplasmic signal peptidase complex > catalytic component SEC11 (4); Protein modification > targeting peptide maturation > endomembrane system > SPC endoplasmic signal peptidase complex > component SPCs1 (1); Protein modification > targeting peptide maturation > endomembrane system > SPC endoplasmic signal peptidase complex > component SPCs2 (1); Protein modification > targeting peptide maturation > endomembrane system > SPC endoplasmic signal peptidase complex > component SPCs3 (1)
